Beta-ketoadipate pathway in Gordonia amarae NBRC 15530

Class: Aromatic compound metabolism. Proteins placed by automatic annotation (unreviewed entries).

Sub-pathway: 5-oxo-4,5-dihydro-2-furylacetate from catechol
Step 3 of 3: muconolactone Delta-isomerase (EC 5.3.3.4). Genes: catC (GOAMR_78_00340, G7GWT1)
  (S)-muconolactone = (4,5-dihydro-5-oxofuran-2-yl)-acetate [RHEA:12348]
